Pathway: Cationic antimicrobial peptide (CAMP) resistance - Pandoraea apista
KEGG pathway papi01503
Organism: Pandoraea apista (Prokaryotes > Bacteria > Betaproteobacteria > Pandoraea)
The steps and any description are KEGG's general ones. This genome's genes are matched to them by orthology.
Class: Human Diseases > Drug resistance: antimicrobial

## Interactions and regulation (reference wiring, genes placed by orthology)
* Key: -> activation, -| inhibition, => induced expression, =| repressed expression, --- binding, -+- dissociation, ..> indirect effect, -/- lost interaction, ... state change.
* SG18_19720 [acrA] --- SG18_01845 [acrB]/SG18_19725 [acrB]
* the complex of SG18_19720 [acrA] + SG18_01845 [acrB]/SG18_19725 [acrB] --- SG18_14975 [tolC]/SG18_22015 [tolC]/SG18_25250 [tolC]
* SG18_18960 [lpxA] -> KDO2-lipid A
* SG18_06625 [dltC] --- D-Alanine

## Genes
* SG18_00070: hypothetical protein [K12973; EC 2.3.1.251]
* SG18_18650: UDP-4-amino-4-deoxy-L-arabinose-oxoglutarate aminotransferase [K10012; EC 2.4.2.53]
* SG18_18635: chitin deacetylase [K13014; EC 3.5.1.-]
* SG18_03570: N-acetylmuramoyl-L-alanine amidase [K01448; EC 3.5.1.28]
* SG18_01910: peptidase [K04771; EC 3.4.21.107]
* SG18_04180: serine peptidase [K04771; EC 3.4.21.107]
* SG18_10980: DSBA oxidoreductase [K03673; EC 1.8.4.15]
* SG18_17115: peptidylprolyl isomerase [K03767; EC 5.2.1.8]
* SG18_01850: hemolysin
* SG18_19720: RND transporter MFP subunit [K03585]
* SG18_01845: multidrug transporter [K18138]
* SG18_19725: RND transporter [K18138]
* SG18_14975: RND transporter [K12340]
* SG18_22015: Fis family transcriptional regulator [K12340]
* SG18_25250: hypothetical protein [K12340]
* SG18_18960: UDP-N-acetylglucosamine acyltransferase [K00677; EC 2.3.1.129]
* SG18_06620: D-alanine--D-alanine ligase [K03367; EC 6.1.1.13]
* SG18_06625: acyl carrier protein [K14188; EC 6.1.1.13]
* SG18_07685: transmembrane protein [K14205; EC 2.3.2.3]
